One subsystem of EMBL GEMs Pedosphaera parvula Ellin514, a genome-scale metabolic model of Pedosphaera parvula Ellin514: 75 reactions and 4 genes.
The model file names no subsystems; reactions are grouped by the subsystem or pathway that their identifiers have in BiGG, VMH, KEGG or MetaCyc, so a group may be only a fragment of its pathway.

- 3 Hydroxyphenylacetic acid [extracellular space] ⇌ 3 Hydroxyphenylacetic acid [periplasm]. 3 hydroxyphenylacetic acid transport via diffusion extracellular to periplasm, encoded by WP_007418564.1.
- Acetate [extracellular space] ⇌ Acetate [periplasm]. Acetate transport via diffusion (extracellular to periplasm), encoded by WP_007414312.1.
- L-Arginine [extracellular space] ⇌ L-Arginine [periplasm]. L-arginine transport via diffusion (extracellular to periplasm), no gene assigned.
- Arsenite [extracellular space] ⇌ Arsenite [periplasm]. Arsenite transport via diffusion (extracellular to periplasm), no gene assigned.
- L-Aspartate [extracellular space] ⇌ L-Aspartate [periplasm]. L-aspartate transport via diffusion (extracellular to periplasm), no gene assigned.
- Butanesulfonate [extracellular space] ⇌ Butanesulfonate [periplasm]. Butanesulfonate transport via diffusion (extracellular to periplasm), encoded by WP_007414312.1.
- Butyrate (n-C4:0) [extracellular space] ⇌ Butyrate (n-C4:0) [periplasm]. Butyrate transport via diffusion (extracellular to periplasm), encoded by WP_007414312.1.
- Calcium [extracellular space] ⇌ Calcium [periplasm]. Calcium (Ca+2) transport via diffusion (extracellular to periplasm) (EC 3.6.3.8), encoded by WP_007414312.1.
- Cadmium [extracellular space] ⇌ Cadmium [periplasm]. Cadmium (Cd+2) transport via diffusion (extracellular to periplasm), encoded by WP_007414312.1.
- N,N'-diacetylchitobiose [extracellular space] ⇌ N,N'-diacetylchitobiose [periplasm]. Chitobiose transport via diffusion (extracellular to periplasm), no gene assigned.
- Cellobiose [extracellular space] ⇌ Cellobiose [periplasm]. Cellobiose transport transport via diffusion extracellular to periplasm, encoded by WP_007418564.1.
- Cellobiose [periplasm] → Cellobiose [cytosol]. Cellobiose transport via permease, no gene assigned.
- Chloride [extracellular space] ⇌ Chloride [periplasm]. Chloride (Cl-1) transport via diffusion (extracellular to periplasm), encoded by WP_007414312.1.
- CO2 [extracellular space] ⇌ CO2 [periplasm]. CO2 transport via diffusion (extracellular to periplasm), encoded by WP_007414312.1.
- Co2+ [extracellular space] ⇌ Co2+ [periplasm]. Cobalt (Co+2) transport via diffusion (extracellular to periplasm), encoded by WP_007414312.1.
- Cu2+ [extracellular space] ⇌ Cu2+ [periplasm]. Copper (Cu+2) transport via diffusion (extracellular to periplasm), encoded by WP_007414312.1.
- Cu+ [extracellular space] ⇌ Cu+ [periplasm]. Copper (Cu+1) transport via diffusion (extracellular to periplasm), encoded by WP_007414312.1.
- D Arabinose [extracellular space] ⇌ D Arabinose [periplasm]. D-arabinose transport via diffusion (extracellular to periplasm), encoded by WP_007418564.1.
- D-Lactate [extracellular space] ⇌ D-Lactate [periplasm]. D-lactate transport via diffusion (extracellular to periplasm), no gene assigned.
- Ethanesulfonate [extracellular space] ⇌ Ethanesulfonate [periplasm]. Ethanesulfonate transport via diffusion (extracellular to periplasm), encoded by WP_007414312.1.
- Ethanol [extracellular space] ⇌ Ethanol [periplasm]. Ethanol transport via diffusion (extracellular to periplasm), encoded by WP_007414312.1.
- Fe2+ [extracellular space] ⇌ Fe2+ [periplasm]. Iron (II) transport via diffusion (extracellular to periplasm), encoded by WP_007414312.1.
- Fe3+ [extracellular space] ⇌ Fe3+ [periplasm]. Iron (III) transport via diffusion (extracellular to periplasm), encoded by WP_007414312.1.
- Formate [extracellular space] ⇌ Formate [periplasm]. Formate transport via diffusion (extracellular to periplasm), encoded by WP_007414312.1.
- D-Fructose [extracellular space] ⇌ D-Fructose [periplasm]. D-fructose transport via diffusion (extracellular to periplasm), no gene assigned.
- Fumarate [extracellular space] ⇌ Fumarate [periplasm]. Fumarate transport via diffusion (extracellular to periplasm), no gene assigned.
- Sn-Glycero-3-phosphoethanolamine [extracellular space] ⇌ Sn-Glycero-3-phosphoethanolamine [periplasm]. Glycero-3-phosphoethanolamine transport via diffusion (extracellular to periplasm), no gene assigned.
- Alpha-D-Galactose 1-phosphate [extracellular space] ⇌ Alpha-D-Galactose 1-phosphate [periplasm]. D-galactose 1-phosphate transport via diffusion (extracellular to periplasm), no gene assigned.
- D-Galacturonate [extracellular space] ⇌ D-Galacturonate [periplasm]. D-galacturonate transport via diffusion (extracellular to periplasm), encoded by WP_007414312.1.
- D-Glucose [extracellular space] ⇌ D-Glucose [periplasm]. Glucose transport via diffusion (extracellular to periplasm), encoded by WP_007413575.1 or WP_050785979.1.
- D-Glucuronate [extracellular space] ⇌ D-Glucuronate [periplasm]. D-glucuronat transport via diffusion (extracellular to periplasm), encoded by WP_007414312.1.
- Glycerol [extracellular space] ⇌ Glycerol [periplasm]. Glycerol transport via diffusion (extracellular to periplasm), encoded by WP_007413575.1 or WP_007414312.1 or WP_050785979.1.
- Reduced glutathione [extracellular space] ⇌ Reduced glutathione [periplasm]. Glutathione transport via diffusion (extracellular to periplasm), no gene assigned.
- H2O [extracellular space] ⇌ H2O [periplasm]. H2O transport via diffusion (extracellular to periplasm), encoded by WP_007414312.1 (can also be spontaneous).
- H2 [extracellular space] ⇌ H2 [periplasm]. Hydrogen transport via diffusion (extracellular to periplasm), encoded by WP_007414312.1.
- L-Histidine [extracellular space] ⇌ L-Histidine [periplasm]. L-histidine transport via diffusion (extracellular to periplasm), no gene assigned.
- H+ [extracellular space] ⇌ H+ [periplasm]. Proton transport via diffusion (extracellular to periplasm), encoded by WP_007414312.1.
- Hypoxanthine [extracellular space] ⇌ Hypoxanthine [periplasm]. Hypoxanthine transport via diffusion (extracellular to periplasm), encoded by WP_007414312.1.
- L-Isoleucine [extracellular space] ⇌ L-Isoleucine [periplasm]. L-isoleucine transport via diffusion (extracellular to periplasm), encoded by WP_007414312.1.
- Myo-Inositol [extracellular space] ⇌ Myo-Inositol [periplasm]. Inositol transport via diffusion (extracellular to periplasm), no gene assigned.
- Isethionic acid [extracellular space] ⇌ Isethionic acid [periplasm]. Isethionate transport via diffusion (extracellular to periplasm), encoded by WP_007414312.1.
- Potassium [extracellular space] ⇌ Potassium [periplasm]. Potassium transport via diffusion (extracellular to periplasm), encoded by WP_007414312.1.
- L-Leucine [extracellular space] ⇌ L-Leucine [periplasm]. L-leucine transport via diffusion (extracellular to periplasm), encoded by WP_007414312.1.
- L-Lactate [extracellular space] ⇌ L-Lactate [periplasm]. L-lactate transport via diffusion (extracellular to periplasm), no gene assigned.
- L-Lysine [extracellular space] ⇌ L-Lysine [periplasm]. L-lysine transport via diffusion (extracellular to periplasm), encoded by WP_007414312.1.
- D-Malate [extracellular space] ⇌ D-Malate [periplasm]. D-Malate transport via diffusion (extracellular to periplasm), no gene assigned.
- Melibiose [extracellular space] ⇌ Melibiose [periplasm]. Melibiose transport via diffusion (extracellular to periplasm), no gene assigned.
- Methanol [extracellular space] ⇌ Methanol [periplasm]. Methanol transport via diffusion (extracellular to periplasm), encoded by WP_007414312.1.
- Magnesium [extracellular space] ⇌ Magnesium [periplasm]. Magnesium (Mg+2) transport via diffusion (extracellular to periplasm), encoded by WP_007414312.1.
- Mn2+ [extracellular space] ⇌ Mn2+ [periplasm]. Manganese (Mn+2) transport via diffusion (extracellular to periplasm), encoded by WP_007414312.1.
- Molybdate [extracellular space] ⇌ Molybdate [periplasm]. Molybdate transport via diffusion (extracellular to periplasm), encoded by WP_007414312.1.
- Methanesulfonate [extracellular space] ⇌ Methanesulfonate [periplasm]. Methanesulfonate transport via diffusion (extracellular to periplasm), encoded by WP_007414312.1.
- Sodium [extracellular space] ⇌ Sodium [periplasm]. Sodium transport via diffusion (extracellular to periplasm), encoded by WP_007414312.1.
- Ammonium [extracellular space] ⇌ Ammonium [periplasm]. Ammonia transport via diffusion (extracellular to periplasm), encoded by WP_007414312.1 (can also be spontaneous).
- Nickel [extracellular space] ⇌ Nickel [periplasm]. Nickel transport via diffusion (extracellular to periplasm), encoded by WP_007414312.1.
- Nitrite [extracellular space] ⇌ Nitrite [periplasm]. Nitrite transport via diffusion (extracellular to periplasm), encoded by WP_007414312.1.
- Nitrate [extracellular space] ⇌ Nitrate [periplasm]. Nitrate transport via diffusion (extracellular to periplasm), encoded by WP_007414312.1.
- Oxaloacetate [extracellular space] ⇌ Oxaloacetate [periplasm]. Oxaloacetate transport via diffusion extracellular to periplasm (EC 5.3.2.2), no gene assigned.
- Orotate [extracellular space] ⇌ Orotate [periplasm]. Orotate transport via diffusion (extracellular to periplasm), no gene assigned.
- Phosphate [extracellular space] ⇌ Phosphate [periplasm]. Phosphate transport via diffusion (extracellular to periplasm), encoded by WP_007414312.1.
- Propionate (n-C3:0) [extracellular space] ⇌ Propionate (n-C3:0) [periplasm]. Propionate transport via diffusion, encoded by WP_007414312.1.
- Pyruvate [extracellular space] ⇌ Pyruvate [periplasm]. Pyruvate transport via diffusion (extracellular to periplasm), encoded by WP_007414312.1.
- Raffinose [extracellular space] ⇌ Raffinose [periplasm]. Raffinose transport transport via diffusion extracellular to periplasm, encoded by WP_007418564.1.
- D-Ribose [extracellular space] ⇌ D-Ribose [periplasm]. Ribose transport via diffusion (extracellular to periplasm), no gene assigned.
- Sulfite [extracellular space] ⇌ Sulfite [periplasm]. Sulfite transport via diffusion (extracellular to periplasm), encoded by WP_007414312.1.
- Sulfate [extracellular space] ⇌ Sulfate [periplasm]. Sulfate transport via diffusion (extracellular to periplasm), encoded by WP_007414312.1.
- Sulfoacetate [extracellular space] ⇌ Sulfoacetate [periplasm]. Sulfoaceate transport via diffusion (extracellular to periplasm), encoded by WP_007414312.1.
- D-tartrate [extracellular space] ⇌ D-tartrate [periplasm]. D-tartrate transport via diffusion (extracellular to periplasm), no gene assigned.
- Taurine [extracellular space] ⇌ Taurine [periplasm]. Taurine transport via diffusion (extracellular to periplasm), encoded by WP_007414312.1.
- Thiosulfate [extracellular space] ⇌ Thiosulfate [periplasm]. Thiosulfate transport via diffusion (extracellular to periplasm), encoded by WP_007414312.1.
- UDPglucose [extracellular space] ⇌ UDPglucose [periplasm]. UDPglucose transport via diffusion (extracellular to periplasm), no gene assigned.
- L-Valine [extracellular space] ⇌ L-Valine [periplasm]. L-valine transport via diffusion (extracellular to periplasm), encoded by WP_007414312.1.
- D-Xylose [extracellular space] ⇌ D-Xylose [periplasm]. D-xylose transport via diffusion (extracellular to periplasm), no gene assigned.
- L-Xylulose [extracellular space] ⇌ L-Xylulose [periplasm]. L-xylulose transport via diffusion (extracellular to periplasm), no gene assigned.
- Zinc [extracellular space] ⇌ Zinc [periplasm]. Zinc (Zn+2) transport via diffusion (extracellular to periplasm), encoded by WP_007414312.1.

Genes: WP_007418564.1, WP_007414312.1, WP_007413575.1, WP_050785979.1

Subsystem: Transport, Outer Membrane Porin